One subsystem of AGORA2 Cellulomonas massiliensis MGYG HGUT 01416, a genome-scale metabolic model of Cellulomonas massiliensis MGYG HGUT 01416, version 2.01: 10 reactions and 9 genes.

1. acyl-carrier protein synthase, EC 2.7.8.7
   apoprotein + CoA => acyl carrier protein + H+ + adenosine 3,5-bismonophosphate(4-)  (cytosol)
   Genes: Cellulomonas_massiliensis_MGYG_HGUT_01416__.RAST.CDS.1624

2. 3-methyl-2-oxobutanoate hydroxymethyltransferase, EC 2.1.2.11
   3-methyl-2-oxobutanoate + H2O + 5,10-Methylenetetrahydrofolate => 2-Dehydropantoate + 5,6,7,8-Tetrahydrofolate  (cytosol)
   Genes: Cellulomonas_massiliensis_MGYG_HGUT_01416__.RAST.CDS.2167

3. 2 dehydropantoate 2 reductase, EC 1.1.1.169
   2-Dehydropantoate + H+ + NADPH <=> NADP+ + (R)-Pantoate  (cytosol)
   Genes: Cellulomonas_massiliensis_MGYG_HGUT_01416__.RAST.CDS.3120 or Cellulomonas_massiliensis_MGYG_HGUT_01416__.RAST.CDS.1765

4. pantothenate synthase, EC 6.3.2.1
   beta-alanine + ATP + (R)-Pantoate => AMP + H+ + (R)-Pantothenate + Diphosphate  (cytosol)
   Genes: Cellulomonas_massiliensis_MGYG_HGUT_01416__.RAST.CDS.1188

5. Pantothenate Kinase, EC 2.7.1.33
   ATP + (R)-Pantothenate => D-4-Phosphopantothenate + ADP + H+  (cytosol)
   Genes: Cellulomonas_massiliensis_MGYG_HGUT_01416__.RAST.CDS.1621

6. Phosphopantothenate-Cysteine Ligase, EC 6.3.2.-, 6.3.2.5
   D-4-Phosphopantothenate + ATP + L-cysteine => N-((R)-4-Phosphopantothenoyl)-L-cysteine + AMP + H+ + Diphosphate  (cytosol)
   Genes: Cellulomonas_massiliensis_MGYG_HGUT_01416__.RAST.CDS.2415

7. Phosphopantothenoylcysteine Decarboxylase, EC 4.1.1.36
   N-((R)-4-Phosphopantothenoyl)-L-cysteine + H+ => CO2 + Pantetheine 4-phosphate  (cytosol)
   Genes: Cellulomonas_massiliensis_MGYG_HGUT_01416__.RAST.CDS.2415 and Cellulomonas_massiliensis_MGYG_HGUT_01416__.RAST.CDS.2415

8. Phosphopantetheine Adenylyltransferase (Ec 2.7.7.3)
   ATP + H+ + Pantetheine 4-phosphate => Dephospho-CoA + Diphosphate  (cytosol)
   Genes: Cellulomonas_massiliensis_MGYG_HGUT_01416__.RAST.CDS.1979

9. Dephospho Coenzyme A Kinase, EC 2.7.1.24
   ATP + Dephospho-CoA => ADP + CoA + H+  (cytosol)
   Genes: Cellulomonas_massiliensis_MGYG_HGUT_01416__.RAST.CDS.2536

10. (R)-4-Phosphopantothenate:L-Cysteine Ligase Ec:6.3.2.5
   D-4-Phosphopantothenate + CTP + L-cysteine => N-((R)-4-Phosphopantothenoyl)-L-cysteine + CMP + H+ + Diphosphate  (cytosol)
   Genes: Cellulomonas_massiliensis_MGYG_HGUT_01416__.RAST.CDS.2415

Genes: Cellulomonas_massiliensis_MGYG_HGUT_01416__.RAST.CDS.1624, Cellulomonas_massiliensis_MGYG_HGUT_01416__.RAST.CDS.2536, Cellulomonas_massiliensis_MGYG_HGUT_01416__.RAST.CDS.3120, Cellulomonas_massiliensis_MGYG_HGUT_01416__.RAST.CDS.1765, Cellulomonas_massiliensis_MGYG_HGUT_01416__.RAST.CDS.2167, Cellulomonas_massiliensis_MGYG_HGUT_01416__.RAST.CDS.1188, Cellulomonas_massiliensis_MGYG_HGUT_01416__.RAST.CDS.1621, Cellulomonas_massiliensis_MGYG_HGUT_01416__.RAST.CDS.2415, Cellulomonas_massiliensis_MGYG_HGUT_01416__.RAST.CDS.1979

Subsystem: CoA synthesis